Oxidative phosphorylation in Allorhizobium borbori

Class: Energy metabolism. Proteins placed by automatic annotation (unreviewed entries).

Member: cytochrome-c oxidase (EC 7.1.1.9). Genes: GGQ66_002006 (A0A7W6P1D1)
  4 Fe(II)-[cytochrome c] + O2 + 8 H(+)(in) = 4 Fe(III)-[cytochrome c] + 2 H2O + 4 H(+)(out) [RHEA:11436]
Other members. Genes: GGQ66_002009 (A0A7W6K1I8)
